A KEGG organism pathway
Organism: Cellulosilyticum sp. WCF-2 (Prokaryotes > Bacteria > Clostridia > Cellulosilyticum)
Derived from the reference map by orthology, which does not show that the pathway is active here.

Reactions
- L-Arginine <=> D-Arginine (R00567, EC 5.1.1.10). Catalysed by amino-acid racemase: EKH84_01075.
- L-Alanine <=> D-Alanine (R00401, EC 5.1.1.1). Catalysed by alanine racemase: alr (EKH84_18020).
- D-Alanine => D-Alanyl-D-alanine. ATP + 2 D-Alanine <=> ADP + Orthophosphate + D-Alanyl-D-alanine (R01150, EC 6.3.2.4). Catalysed by D-alanine-D-alanine ligase: EKH84_08600, EKH84_00535.
- L-Glutamine <=> D-Glutamine (R00579, EC 5.1.1.10). Catalysed by amino-acid racemase: EKH84_01075.
- D-Glutamate => UDP-N-acetylmuramoyl-L-alanyl-D-glutamate. ATP + UDP-N-acetylmuramoyl-L-alanine + D-Glutamate <=> ADP + Orthophosphate + UDP-N-acetylmuramoyl-L-alanyl-D-glutamate (R02783, EC 6.3.2.9). Catalysed by UDP-N-acetylmuramoylalanine--D-glutamate ligase: murD (EKH84_14335).
- L-Glutamate <=> D-Glutamate (R00260, EC 5.1.1.3). Catalysed by glutamate racemase: murI (EKH84_10905).
- L-Serine <=> D-Serine (R00589, EC 5.1.1.10). Catalysed by amino-acid racemase: EKH84_01075.
- L-Ornithine <=> D-Ornithine (R00672, EC 5.1.1.10). Catalysed by amino-acid racemase: EKH84_01075.
- L-Cysteine <=> D-Cysteine (R00903, EC 5.1.1.10). Catalysed by amino-acid racemase: EKH84_01075.
- LL-2,6-Diaminoheptanedioate <=> meso-2,6-Diaminoheptanedioate (R02735, EC 5.1.1.7). Catalysed by diaminopimelate epimerase: EKH84_02750.
- meso-2,6-Diaminoheptanedioate => L-Lysine. meso-2,6-Diaminoheptanedioate <=> L-Lysine + CO2 (R00451, EC 4.1.1.20). Catalysed by diaminopimelate decarboxylase: lysA (EKH84_17360).
- L-Lysine <=> D-Lysine (R00460, EC 5.1.1.10). Catalysed by amino-acid racemase: EKH84_01075.

The pathway described above: D-Amino acid metabolism - Cellulosilyticum sp. WCF-2
KEGG pathway cew00470
Class: Metabolism > Metabolism of other amino acids
